L-threonine biosynthesis in Haloferax gibbonsii ATCC 33959

Class: Amino-acid biosynthesis. Proteins placed by automatic annotation (unreviewed entries).

Sub-pathway: L-threonine from L-aspartate
Step 1 of 5: aspartate kinase (EC 2.7.2.4). Genes: C454_07478 (M0HBT7)
  L-aspartate + ATP = 4-phospho-L-aspartate + ADP [RHEA:23776]
Step 4 of 5: homoserine kinase (EC 2.7.1.39). Genes: thrB (C454_10821, M0HAH0)
  L-homoserine + ATP = O-phospho-L-homoserine + ADP + H(+) [RHEA:13985]
Step 5 of 5: threonine synthase (EC 4.2.3.1). Genes: C454_07753 (M0HC06)
  O-phospho-L-homoserine + H2O = L-threonine + phosphate [RHEA:10840]

Not placed at a step:
Other members. Genes: C454_04787 (M0HGI0), C454_05847 (M0HL34)
